Pentose and glucuronate interconversions - Actinomyces israelii
KEGG pathway air00040
Organism: Actinomyces israelii (Prokaryotes > Bacteria > Actinomycetota > Actinomyces)
The steps and any description are KEGG's general ones. This genome's genes are matched to them by orthology.
Class: Metabolism > Carbohydrate metabolism

Reactions
* D-Glucose 1-phosphate => UDP-glucose. UTP + D-Glucose 1-phosphate <=> Diphosphate + UDP-glucose (R00289, EC 2.7.7.9). Catalysed by UTP--glucose-1-phosphate uridylyltransferase: NCTC12972_00889.
* D-Ribulose 5-phosphate <=> D-Xylulose 5-phosphate (R01529, EC 5.1.3.1). Catalysed by ribulose-phosphate 3-epimerase: rpe (NCTC12972_00816).
